NAD(+) biosynthesis in Sphingomonas melonis

Class: Cofactor biosynthesis. Proteins placed by automatic annotation (unreviewed entries).

Sub-pathway: iminoaspartate from L-aspartate (oxidase route)
Step 1 of 1: L-aspartate oxidase (EC 1.4.3.16). Genes: HD841_000380 (A0A7Y9K065)
  L-aspartate + O2 = iminosuccinate + H2O2 [RHEA:25876]

Sub-pathway: nicotinate D-ribonucleotide from nicotinate
Step 1 of 1: nicotinate phosphoribosyltransferase (EC 6.3.4.21). Genes: pncB (HD841_001206, A0A7Y9FM57)
  5-phospho-alpha-D-ribose 1-diphosphate + nicotinate + ATP + H2O = nicotinate beta-D-ribonucleotide + ADP + phosphate + diphosphate [RHEA:36163]

Sub-pathway: quinolinate from L-kynurenine
Step 2 of 3: kynureninase (EC 3.7.1.3). Genes: kynU (HD841_001138, A0A7Y9FLD2)
  L-kynurenine + H2O = anthranilate + L-alanine + H(+) [RHEA:16813]
  3-hydroxy-L-kynurenine + H2O = 3-hydroxyanthranilate + L-alanine + H(+) [RHEA:25143]

Sub-pathway: quinolinate from iminoaspartate
Step 1 of 1: quinolinate synthase (EC 2.5.1.72). Genes: nadA (HD841_002294, A0A7Y9K212)
  iminosuccinate + dihydroxyacetone phosphate = quinolinate + phosphate + 2 H2O + H(+) [RHEA:25888]

Sub-pathway: nicotinate D-ribonucleotide from quinolinate
Step 1 of 1: nicotinate-nucleotide diphosphorylase (carboxylating) (EC 2.4.2.19). Genes: HD841_002296 (A0A7Y9K2Y6)
  nicotinate beta-D-ribonucleotide + CO2 + diphosphate = quinolinate + 5-phospho-alpha-D-ribose 1-diphosphate + 2 H(+) [RHEA:12733]

Sub-pathway: deamido-NAD(+) from nicotinate D-ribonucleotide
Step 1 of 1: nicotinate-nucleotide adenylyltransferase (EC 2.7.7.18). Genes: nadD (HD841_000102, A0A7Y9FJK5)
  nicotinate beta-D-ribonucleotide + ATP + H(+) = deamido-NAD(+) + diphosphate [RHEA:22860]

Sub-pathway: NAD(+) from deamido-NAD(+) (L-Gln route)
Step 1 of 1: NAD(+) synthase (glutamine-hydrolyzing) (EC 6.3.5.1). Genes: nadE (HD841_003288, A0A7Y9FQ92)
  deamido-NAD(+) + L-glutamine + ATP + H2O = L-glutamate + AMP + diphosphate + NAD(+) + H(+) [RHEA:24384]
